One subsystem of EMBL GEMs Caballeronia sordidicola, a genome-scale metabolic model of Caballeronia sordidicola: 3 reactions and 13 genes.
The model file names no subsystems; reactions are grouped by the subsystem or pathway that their identifiers have in BiGG, VMH, KEGG or MetaCyc, so a group may be only a fragment of its pathway.

1. L-arginine transport via ABC system, EC 3.6.3.21
   ATP [cytosol] + H2O [cytosol] + L-Arginine [extracellular space] -> ADP [cytosol] + L-Arginine [cytosol] + H+ [cytosol] + Phosphate [cytosol]
   Genes: WP_060817068.1 and WP_060817069.1 and WP_060817070.1 and WP_060818118.1

2. L-lysine transport via ABC system, EC 3.6.3.21
   ATP [cytosol] + H2O [cytosol] + L-Lysine [extracellular space] -> ADP [cytosol] + H+ [cytosol] + L-Lysine [cytosol] + Phosphate [cytosol]
   Genes: WP_060817068.1 and WP_060817069.1 and WP_060817070.1 and WP_060818118.1

3. L-threonine transport via ABC system
   ATP [cytosol] + H2O [cytosol] + L-Threonine [extracellular space] -> ADP [cytosol] + H+ [cytosol] + Phosphate [cytosol] + L-Threonine [cytosol]
   Genes: (WP_056351684.1 and WP_060817487.1 and WP_060819463.1 and WP_060856821.1 and WP_060857596.1) or (WP_056351686.1 and WP_060817596.1 and WP_060856821.1 and WP_060856908.1 and WP_060857594.1)

Subsystem: ATP-driven transport